Vitamin B2 metabolism in Kluyvera cryocrescens NBRC 102467
Subsystem of AGORA2 Kluyvera cryocrescens NBRC 102467, a genome-scale metabolic model of Kluyvera cryocrescens NBRC 102467, version 2.01. It holds 13 reactions and 13 genes.
Reactions are grouped by the subsystem they have in other AGORA2 strains.

1. 3,4-Dihydroxy-2-butanone-4-phosphate synthase, EC 4.1.99.12
   D-ribulose 5-phosphate(2-) => 3,4-dihydroxy-2-butanone 4-phosphate + Formate + H+  (cytoplasm)
   Genes: ribB [KCR01S_RS17500] and ribA [KCR01S_RS01980]

2. riboflavin synthase, EC 2.5.1.9
   4-(1-D-Ribitylamino)-5-aminouracil + 3,4-dihydroxy-2-butanone 4-phosphate => 6,7-Dimethyl-8-(1-D-ribityl)lumazine + 2 H2O + phosphate  (cytoplasm)
   Genes: ribH [KCR01S_RS08755]

3. riboflavin synthase, EC 2.5.1.9
   2 6,7-Dimethyl-8-(1-D-ribityl)lumazine => 4-(1-D-Ribitylamino)-5-aminouracil + Riboflavin  (cytoplasm)
   Genes: KCR01S_RS02445

4. Riboflavin Kinase, EC 2.7.1.26
   ATP + Riboflavin => ADP + FMN + H+  (cytoplasm)
   Genes: ribF [KCR01S_RS12190] and ribF [KCR01S_RS12190]

5. FMN Adenylyltransferase, EC 2.7.7.2
   ATP + FMN + H+ => FAD + Diphosphate  (cytoplasm)
   Genes: ribF [KCR01S_RS12190] and ribF [KCR01S_RS12190]

6. FMN reductase, EC 1.5.1.29
   FMN + H+ + NADH => Reduced FMN + NAD+  (cytoplasm)
   Genes: ssuE [KCR01S_RS15750]

7. Ferroxidase, EC 1.16.3.1
   4 Fe2+ + 4 H+ + O2 => 4 Fe3+ + 2 H2O  (cytoplasm)
   Genes: dps [KCR01S_RS10730]

8. GTP cyclohydrolase II, EC 3.5.4.25
   GTP + 3 H2O => 2,5-Diamino-6-hydroxy-4-(5-phosphoribosylamino)-pyrimidine + Formate + 2 H+ + Diphosphate  (cytoplasm)
   Genes: ribA [KCR01S_RS01980]

9. diaminohydroxyphosphoribosylaminopyrimidine deaminase, EC 3.5.4.26
   2,5-Diamino-6-hydroxy-4-(5-phosphoribosylamino)-pyrimidine + H2O + H+ => 5-Amino-6-(5-phosphoribosylamino)uracil + Ammonium  (cytoplasm)
   Genes: ribD [KCR01S_RS08760] and ribD [KCR01S_RS08760]

10. 5-amino-6-(5-phosphoribosylamino)uracil reductase, EC 1.1.1.193
   5-Amino-6-(5-phosphoribosylamino)uracil + H+ + NADPH => 5-Amino-6-(5-phosphoribitylamino)uracil + NADP+  (cytoplasm)
   Genes: ribD [KCR01S_RS08760]

11. pyrimidine phosphatase, EC 3.1.3.-
   5-Amino-6-(5-phosphoribitylamino)uracil + H2O => 4-(1-D-Ribitylamino)-5-aminouracil + phosphate  (cytoplasm)

12. GTP diphosphokinase, EC 2.7.6.5
   ATP + GTP => AMP + Guanosine 3-diphosphate 5-triphosphate + H+  (cytoplasm)
   Genes: relA [KCR01S_RS13160] or spoT [KCR01S_RS05640]

13. 5-Nucleotidase (dTMP), EC 3.1.3.35, 3.1.3.5, 3.1.3.89
   H2O + NMN => phosphate + N-Ribosylnicotinamide  (cytoplasm)
   Genes: ushA [KCR01S_RS08320] or KCR01S_RS10185 or aphA [KCR01S_RS14210]